Organism: Secale cereale
Source: MapMan bin assignment (PLAZA 5.0)

Proton:monovalent cation antiporter (22):
GWHGASIY000374, GWHGASIY001563, GWHGASIY002746, GWHGASIY002753, GWHGASIY003957, GWHGASIY011720, GWHGASIY012424, GWHGASIY016369, GWHGASIY024261, GWHGASIY024262, GWHGASIY024263, GWHGASIY024264, GWHGASIY024700, GWHGASIY025523, GWHGASIY025528, GWHGASIY027640, GWHGASIY027645, GWHGASIY028542, GWHGASIY029982, GWHGASIY033100, GWHGASIY037453, GWHGASIY043736

Proton:potassium cation antiporter (5):
GWHGASIY029836 GWHGASIY029821 GWHGASIY012064 GWHGASIY040089 GWHGASIY024281

MapMan bin: Solute transport > carrier-mediated transport > CPA superfamily > CPA-2 family
Identifier: 24.2.8.2
Parent bin: Solute transport > carrier-mediated transport > CPA superfamily
Child terms with annotated genes: Solute transport > carrier-mediated transport > CPA superfamily > CPA-2 family > proton:monovalent cation antiporter (CHX) (22); Solute transport > carrier-mediated transport > CPA superfamily > CPA-2 family > proton:potassium cation antiporter (KEA) (5)
